Organism: Ignicoccus hospitalis KIN4I, genome GCF_000017945.1 (Crenarchaeota); 2 of 24 orthologous groups of one pathway present.

- CysG, Uroporphyrinogen-III C-methyltransferase (COG0007; EC 2.1.1.107): IGNI_RS00480 (WP_011998125.1, 248 aa)
- SirB, Sirohydrochlorin ferrochelatase (COG2138; EC 4.99.1.3): IGNI_RS02780 (WP_011998571.1, 115 aa)
Not found in this genome: CobF (COG2243), CobJ (COG1010), CobM (COG2875), CobK (COG2099), CobL (COG2241), CobL (COG2242), CobH (COG2082), CobB (COG1797), CobN (COG1429), CobT2 (COG4547), BtuR (COG2109), PduO (COG2096), CobQ (COG1492), CbiB (COG1270), CobY (COG2266), CobU (COG2087), CobS (COG0368), CbiK (COG4822), CbiG (COG2073), CbiD (COG1903), CobT (COG2038), CbiZ (COG1865)

Pathway or system: Cobalamine/B12 biosynthesis.
